1,2-propanediol degradation in Emergencia timonensis

Class: Polyol metabolism. Proteins placed by automatic annotation (unreviewed entries).

Member: phosphate propanoyltransferase (EC 2.3.1.222). Genes: DW099_04960 (A0A415E889)
  propanoyl-CoA + phosphate = propanoyl phosphate + CoA [RHEA:28046]
